One subsystem of Lelliottia_amnigena_S37_bc37_testmultiplegenomes (TheMEMOLab/SalmonMicrobialGenomeAtlas_SMGA), a genome-scale metabolic model of Lelliottia amnigena: 9 reactions and 10 genes.
The model file names no subsystems; reactions are grouped by the subsystem or pathway that their identifiers have in BiGG, VMH, KEGG or MetaCyc, so a group may be only a fragment of its pathway.

- ATP + Thiamin => H+ + ADP + Thiamin monophosphate in the cytosol. ATP thiamine phosphotransferase (EC 2.7.1.89), encoded by Lelliottia_amnigena_S37_bc37__testmultiplegenomes.RAST.CDS.6839 or Lelliottia_amnigena_S37_bc37__testmultiplegenomes.RAST.CDS.6838.
- ATP + H+ + Thiamin monophosphate => ADP + Thiamine diphosphate in the cytosol. ATP thiamin phosphate phosphotransferase (EC 2.7.4.16), encoded by Lelliottia_amnigena_S37_bc37__testmultiplegenomes.RAST.CDS.375.
- ATP + 4-Amino-5-hydroxymethyl-2-methylpyrimidine => H+ + ADP + 4-Amino-2-methyl-5-phosphomethylpyrimidine in the cytosol. ATP 4 amino 5 hydroxymethyl 2 methylpyrimidine 5 phosphotransferase (EC 2.7.1.49), encoded by Lelliottia_amnigena_S37_bc37__testmultiplegenomes.RAST.CDS.4875.
- ATP + H+ + 4-Amino-2-methyl-5-phosphomethylpyrimidine => ADP + 2-Methyl-4-amino-5-hydroxymethylpyrimidine diphosphate in the cytosol. ATP 4 amino 2 methyl 5 phosphomethylpyrimidine phosphotransferase (EC 2.7.4.7), encoded by Lelliottia_amnigena_S37_bc37__testmultiplegenomes.RAST.CDS.4875.
- 4-Methyl-5-(2-phosphoethyl)-thiazole + 2-Methyl-4-amino-5-hydroxymethylpyrimidine diphosphate => Diphosphate + Thiamin monophosphate in the cytosol. 2 methyl 4 amino 5 hydroxymethylpyrimidine diphosphate 4 methyl 5 2 phosphoethyl thiazole 2 methyl 4 aminopyridine 5 methenyltransferase (EC 2.5.1.3), encoded by Lelliottia_amnigena_S37_bc37__testmultiplegenomes.RAST.CDS.1374.
- 2 H+ + 2-Methyl-4-amino-5-hydroxymethylpyrimidine diphosphate + 2-(2-Carboxy-4-methylthiazol-5-yl)ethyl phosphate => Diphosphate + CO2 + Thiamin monophosphate in the cytosol. thiamine phosphate diphosphorylase (EC 2.5.1.3), encoded by Lelliottia_amnigena_S37_bc37__testmultiplegenomes.RAST.CDS.1374.
- S-Adenosyl-L-methionine + 5-amino-1-(5-phospho-D-ribosyl)imidazole <=> H+ + L-Methionine + Formate + 4-Amino-2-methyl-5-phosphomethylpyrimidine + 5'-Deoxyadenosine + Carbon monoxide in the cytosol. thiC gene name (EC 4.1.99.17), encoded by Lelliottia_amnigena_S37_bc37__testmultiplegenomes.RAST.CDS.1372 or Lelliottia_amnigena_S37_bc37__testmultiplegenomes.RAST.CDS.1373.
- ATP + 4-Methyl-5-(2-hydroxyethyl)-thiazole => H+ + ADP + 4-Methyl-5-(2-phosphoethyl)-thiazole in the cytosol. ATP 4 methyl 5 2 hydroxyethyl thiazole 2 phosphotransferase (EC 2.7.1.50), encoded by Lelliottia_amnigena_S37_bc37__testmultiplegenomes.RAST.CDS.4876.
- H+ + Pyruvate + Glyceraldehyde 3-phosphate => CO2 + 1-deoxy-D-xylulose 5-phosphate in the cytosol. 1 Deoxy D xylulose 5 phosphate pyruvate lyase carboxylating (EC 2.2.1.7), encoded by Lelliottia_amnigena_S37_bc37__testmultiplegenomes.RAST.CDS.373 or Lelliottia_amnigena_S37_bc37__testmultiplegenomes.RAST.CDS.372.

Genes: Lelliottia_amnigena_S37_bc37__testmultiplegenomes.RAST.CDS.375, Lelliottia_amnigena_S37_bc37__testmultiplegenomes.RAST.CDS.6839, Lelliottia_amnigena_S37_bc37__testmultiplegenomes.RAST.CDS.6838, Lelliottia_amnigena_S37_bc37__testmultiplegenomes.RAST.CDS.1374, Lelliottia_amnigena_S37_bc37__testmultiplegenomes.RAST.CDS.4875, Lelliottia_amnigena_S37_bc37__testmultiplegenomes.RAST.CDS.4876, Lelliottia_amnigena_S37_bc37__testmultiplegenomes.RAST.CDS.373, Lelliottia_amnigena_S37_bc37__testmultiplegenomes.RAST.CDS.372, Lelliottia_amnigena_S37_bc37__testmultiplegenomes.RAST.CDS.1372, Lelliottia_amnigena_S37_bc37__testmultiplegenomes.RAST.CDS.1373

Subsystem: Thiamine metabolism